Lipoprotein biosynthesis (signal peptide cleavage) in Stenotrophomonas ginsengisoli

Class: Protein modification. Proteins placed by automatic annotation (unreviewed entries).

Other members. Genes: lspA (ABB30_13840, A0A0R0D953)
